Pyruvate fermentation in Robinsoniella peoriensis

Class: Fermentation. Proteins placed by automatic annotation (unreviewed entries).

Sub-pathway: formate from pyruvate
Step 1 of 1: formate C-acetyltransferase (EC 2.3.1.54). Genes: pflB_1 (DSM106044_00713, A0A4U8QBC6)
  formate + acetyl-CoA = pyruvate + CoA [RHEA:11844]
